Pathway: Ubiquinone and other terpenoid-quinone biosynthesis - Cornus florida (flowering dogwood)
KEGG pathway cflo00130
Organism: Cornus florida (flowering dogwood) (Eukaryotes > Plants > Eudicots > Dogwood family)
Genes are placed on KEGG's reference pathway by orthology. The organism may not use every step.
Only part of this genome's gene assignments is listed here.
Class: Metabolism > Metabolism of cofactors and vitamins

Reactions:
* Chorismate <=> Isochorismate (R01717, EC 5.4.4.2). Catalysed by menaquinone-specific isochorismate synthase: 132286826.
* 2-Phytyl-1,4-naphthoquinone => Demethylphylloquinol. 2-Phytyl-1,4-naphthoquinone + NADPH + H+ <=> Demethylphylloquinol + NADP+ (R11061, EC 1.6.5.12). Catalysed by demethylphylloquinone reductase: 132267339.
* 3-Methoxy-4-hydroxy-5-polyprenylbenzoate => 2-Polyprenyl-6-methoxyphenol. 3-Methoxy-4-hydroxy-5-polyprenylbenzoate <=> 2-Polyprenyl-6-methoxyphenol + CO2 (R08772, EC 4.1.1.130). Catalysed by 4-hydroxy-3-methoxy-5-polyprenylbenzoate decarboxylase: 132302761.
